One subsystem of Gut microbiome atlas model msp_0966, a genome-scale metabolic model of unclassified Clostridiales 4 (metagenomic species pangenome msp_0966): 18 reactions.
The model file names no subsystems; reactions are grouped by the subsystem or pathway that their identifiers have in BiGG, VMH, KEGG or MetaCyc, so a group may be only a fragment of its pathway.

1. L-Tyrosine:tRNA(Tyr) ligase (AMP-forming), EC 6.1.1.1
   ATP + H+ + L-Tyrosine + tRNA(Tyr) -> PPi + AMP + L-Tyrosyl-tRNA(Tyr)  (cytosol)

2. L-Alanine:tRNA(Ala) ligase (AMP-forming), EC 6.1.1.7
   ATP + L-Alanine + H+ + tRNA(Ala) -> PPi + AMP + L-Alanyl-tRNA  (cytosol)

3. L-Arginine:tRNA(Arg) ligase (AMP-forming), EC 6.1.1.19
   ATP + L-Arginine + H+ + tRNA(Arg) -> PPi + AMP + L-Arginyl-tRNA  (cytosol)

4. L-Asparagine:tRNA(Asn) ligase (AMP-forming), EC 6.1.1.22
   ATP + H+ + L-Asparagine + tRNA(Asn) -> PPi + AMP + Asn-tRNA(Asn)  (cytosol)

5. L-Cysteine:tRNA(Cys) ligase (AMP-forming), EC 6.1.1.16
   ATP + H+ + L-Cysteine + tRNA(Cys) -> PPi + AMP + L-Cysteinyl-tRNA(Cys)  (cytosol)

6. L-Glutamine:tRNA(Gln) ligase (AMP-forming), EC 6.1.1.18
   ATP + L-Glutamine + H+ + tRNA(Gln) -> PPi + AMP + Gln-tRNA(Gln)  (cytosol)

7. Glycine:tRNA(Gly) ligase (AMP-forming), EC 6.1.1.14
   ATP + Glycine + H+ + tRNA(Gly) -> PPi + AMP + Glycyl-tRNA(Gly)  (cytosol)

8. L-Histidine:tRNA(His) ligase (AMP-forming), EC 6.1.1.21
   ATP + H+ + L-Histidine + tRNA(His) -> PPi + AMP + L-Histidyl-tRNA(His)  (cytosol)

9. L-Isoleucine:tRNA(Ile) ligase (AMP-forming), EC 6.1.1.5
   ATP + H+ + L-Isoleucine + tRNA(Ile) -> PPi + AMP + L-Isoleucyl-tRNA(Ile)  (cytosol)

10. L-Leucine:tRNA(Leu) ligase (AMP-forming), EC 6.1.1.4
   ATP + H+ + L-Leucine + tRNA(Leu) -> PPi + AMP + L-Leucyl-tRNA  (cytosol)

11. L-Methionine:tRNAMet ligase (AMP-forming), EC 6.1.1.10
   ATP + L-Methionine + H+ + tRNA(Met) -> PPi + AMP + L-Methionyl-tRNA  (cytosol)

12. L-Phenylalanine:tRNA(Ala) ligase (AMP-forming), EC 6.1.1.20
   ATP + L-Phenylalanine + H+ + tRNA(Phe) -> PPi + AMP + L-Phenylalanyl-tRNA(Phe)  (cytosol)

13. L-Proline:tRNA(Pro) ligase (AMP-forming), EC 6.1.1.15
   ATP + H+ + L-Proline + tRNA(Pro) -> PPi + AMP + L-Prolyl-tRNA(Pro)  (cytosol)

14. L-Serine:tRNA(Ser) ligase (AMP-forming), EC 6.1.1.11
   ATP + L-Serine + tRNA(Ser) -> PPi + AMP + L-Seryl-tRNA(Ser)  (cytosol)

15. L-Threonine:tRNA(Thr) ligase (AMP-forming), EC 6.1.1.3
   ATP + L-Threonine + tRNA(Thr) -> PPi + AMP + L-Threonyl-tRNA(Thr)  (cytosol)

16. L-Tryptophan -tRNA(Trp) ligase (AMP-forming), EC 6.1.1.2
   ATP + L-Tryptophan + H+ + tRNA(Trp) -> PPi + AMP + L-Tryptophanyl-tRNA(Trp)  (cytosol)

17. L-Valine:tRNAVal ligase (AMP-forming), EC 6.1.1.9
   ATP + H+ + L-Valine + tRNA(Val) -> PPi + AMP + L-Valyl-tRNA(Val)  (cytosol)

18. L-Aspartate:tRNA(Asp) ligase (AMP-forming), EC 6.1.1.12, 6.1.1.23
   ATP + L-Aspartate + H+ + tRNA(Asp) -> PPi + AMP + L-Aspartyl-tRNA(Asp)  (cytosol)

Subsystem: Aminoacyl-tRNA biosynthesis